Cell cycle organisation > mitosis and meiosis > sister chromatid separation > spindle assembly checkpoint machinery > checkpoint protein (MAD3/BUBR1)
Fragaria vesca, MapMan bin assignment (PLAZA 5.0)

Identifier: 13.3.4.5.5
Parent bin: Cell cycle organisation > mitosis and meiosis > sister chromatid separation > spindle assembly checkpoint machinery

Genes assigned to this bin (2):
- FvH4_7g24900
- FvH4_5g26460
